L-proline biosynthesis in Camphora micrantha

Class: Amino-acid biosynthesis. Proteins placed by automatic annotation (unreviewed entries).

Sub-pathway: L-glutamate 5-semialdehyde from L-glutamate
Step 2 of 2: glutamate-5-semialdehyde dehydrogenase (EC 1.2.1.41); glutamate 5-kinase (EC 2.7.2.11). Genes: CKAN_01502300 (A0A443P5T3)
  L-glutamate 5-semialdehyde + phosphate + NADP(+) = L-glutamyl 5-phosphate + NADPH + H(+) [RHEA:19541]
  L-glutamate + ATP = L-glutamyl 5-phosphate + ADP [RHEA:14877]

Sub-pathway: L-glutamate 5-semialdehyde from L-ornithine
Step 1 of 1: ornithine aminotransferase (EC 2.6.1.13). Genes: CKAN_01472200 (A0A443P518)
  a 2-oxocarboxylate + L-ornithine = L-glutamate 5-semialdehyde + an L-alpha-amino acid [RHEA:13877]

Sub-pathway: L-proline from L-glutamate 5-semialdehyde
Step 1 of 1: pyrroline-5-carboxylate reductase (EC 1.5.1.2). Genes: CKAN_00277600 (A0A443N7E6)
  L-proline + NADP(+) = (S)-1-pyrroline-5-carboxylate + NADPH + 2 H(+) [RHEA:14109]
  L-proline + NAD(+) = (S)-1-pyrroline-5-carboxylate + NADH + 2 H(+) [RHEA:14105]
